Path2Models BMID000000140230: Benzoate degradation
Organism: Candida dubliniensis (strain CD36 / ATCC MYA-646 / CBS 7987 / NCPF 3949 / NRRL Y-17841)
2 reactions and 2 genes.
The model assigns no subsystems; reactions are grouped by the KEGG pathway of their KEGG reaction, so a group may be only a fragment of its pathway. Arrows are two-way because the pipeline did not curate directions.

1. Acetyl-CoA:acetyl-CoA C-acetyltransferase, EC 2.3.1.16, 2.3.1.9
   CoA + acetoacetyl-CoA(4-) <-> 2 acetyl-CoA(4-)  (intracellular)
   Genes: ERG10 [CD36_18960]

2. Catechol:oxygen 1,2-oxidoreductase(decyclizing), EC 1.13.11.1
   2 H(+) + cis,cis-muconate <-> catechol + dioxygen  (intracellular)
   Genes: HQD2 [CD36_42120]